Lipid A-core biosynthesis

Organism: Yersinia pestis CO92
Source: YPES214092Cyc 21.5 (computationally predicted pathway/genome database)

Reaction steps:
1. (KDO)2-lipid A + ADP-L-glycero-β-D-manno-heptose => heptosyl-Kdo2-lipid A + ADP + H+ (EC 2.4; RXN0-5118)
   no enzyme is linked to this step in the database
2. heptosyl-Kdo2-lipid A + ADP-L-glycero-β-D-manno-heptose => H+ + (heptosyl)2-Kdo2-lipid A + ADP (EC 2; RXN0-5061)
   enzyme: ADP-heptose:LPS heptosyl transferase I, encoded by rfaC (YPO0056)
   enzyme: ADP-heptose:LPS heptosyltransferase II, encoded by rfaF (YPO0057)
3. UDP-α-D-glucose + (heptosyl)2-Kdo2-lipid A => H+ + glucosyl-(heptosyl)2-Kdo2-lipid A + UDP (EC 2.4.1; RXN0-5120)
   no enzyme is linked to this step in the database
4. glucosyl-(heptosyl)2-Kdo2-lipid A + ATP => H+ + glucosyl-(heptosyl)2-Kdo2-lipid A-phosphate + ADP (EC 2.7.1; RXN0-5121)
   no enzyme is linked to this step in the database
5. glucosyl-(heptosyl)2-Kdo2-lipid A-phosphate + ADP-L-glycero-β-D-manno-heptose => H+ + glucosyl-(heptosyl)3-Kdo2-lipid A-phosphate + ADP (EC 2.4; RXN0-5122)
   no enzyme is linked to this step in the database
6. glucosyl-(heptosyl)3-Kdo2-lipid A-phosphate + ATP => H+ + glucosyl-(heptosyl)3-Kdo2-lipid A-bisphosphate + ADP (EC 2.7.1; RXN0-5123)
   no enzyme is linked to this step in the database
7. UDP-α-D-galactose + glucosyl-(heptosyl)3-Kdo2-lipid A-bisphosphate => H+ + galactosyl-glucosyl-(heptosyl)3-Kdo2-lipid A-bisphosphate + UDP (EC 2.4.1.44; RXN0-5124)
   no enzyme is linked to this step in the database
8. UDP-α-D-glucose + galactosyl-glucosyl-(heptosyl)3-Kdo2-lipid A-bisphosphate => H+ + galactosyl-(glucosyl)2-(heptosyl)3-Kdo2-lipid A-bisphosphate + UDP (EC 2.4.1.73; RXN0-5125)
   no enzyme is linked to this step in the database
9. UDP-α-D-glucose + galactosyl-(glucosyl)2-(heptosyl)3-Kdo2-lipid A-bisphosphate => H+ + galactosyl-(glucosyl)3-(heptosyl)3-Kdo2-lipid A-bisphosphate + UDP (EC 2.4.1.58; RXN0-5126)
   no enzyme is linked to this step in the database
10. galactosyl-(glucosyl)3-(heptosyl)3-Kdo2-lipid A-bisphosphate + ADP-L-glycero-β-D-manno-heptose => H+ + lipid A-core + ADP (EC 2.4; RXN0-5127)
   no enzyme is linked to this step in the database

Genes (2): rfaC, rfaF

Identifier: LIPA-CORESYN-PWY
Pathway class: Fatty Acid and Lipid Biosynthesis
Part of: superpathway of lipopolysaccharide biosynthesis
Linked pathways: (KDO)2-lipid A -> (KDO)2-lipid A biosynthesis I
Evidence: computational
